D-alanine biosynthesis in Pricia antarctica

Class: Amino-acid biosynthesis. Proteins placed by automatic annotation (unreviewed entries).

Sub-pathway: D-alanine from L-alanine
Step 1 of 1: alanine racemase (EC 5.1.1.1). Genes: SAMN05421636_10984 (A0A1G7HAH9)
  L-alanine = D-alanine [RHEA:20249]
